A KEGG organism pathway
Organism: Chitinibacter mangrovi (Prokaryotes > Bacteria > Betaproteobacteria > Chitinibacter)
Genes are placed on KEGG's reference pathway by orthology. The organism may not use every step.
Only part of this genome's gene assignments is listed here.

Genes
- epsC (ABHF33_15465): serine O-acetyltransferase [K00640; EC 2.3.1.30]

Name of this pathway: Exopolysaccharide biosynthesis - Chitinibacter mangrovi
KEGG pathway cmav00543
Class: Metabolism > Glycan biosynthesis and metabolism
